Pathway: Pentose phosphate pathway - Mycolicibacter minnesotensis
KEGG pathway mmin00030
Organism: Mycolicibacter minnesotensis (Prokaryotes > Bacteria > Actinomycetota > Mycolicibacter)
Projected from a reference pathway through KEGG orthologs, so not all of it need apply to this organism.
Class: Metabolism > Carbohydrate metabolism

[Pentose phosphate pathway (Pentose phosphate cycle) (module M00004, complete in this genome)]
Step 1: beta-D-Glucose 6-phosphate => D-Glucono-1,5-lactone 6-phosphate. beta-D-Glucose 6-phosphate + NADP+ <=> D-Glucono-1,5-lactone 6-phosphate + NADPH + H+ (R02736, EC 1.1.1.363, 1.1.1.49). Catalysed by glucose-6-phosphate 1-dehydrogenase: zwf2 (MMIN_38700). Alternatively: beta-D-Glucose 6-phosphate + NAD+ <=> D-Glucono-1,5-lactone 6-phosphate + NADH + H+ (R10907, EC 1.1.1.363). Catalysed by glucose-6-phosphate 1-dehydrogenase: zwf2.
Step 2: D-Glucono-1,5-lactone 6-phosphate => 6-Phospho-D-gluconate. D-Glucono-1,5-lactone 6-phosphate + H2O <=> 6-Phospho-D-gluconate (R02035, EC 3.1.1.31). Catalysed by 6-phosphogluconolactonase: pgl (MMIN_38720).
Step 3: 6-Phospho-D-gluconate => D-Ribulose 5-phosphate. 6-Phospho-D-gluconate + NADP+ <=> D-Ribulose 5-phosphate + CO2 + NADPH + H+ (R01528, EC 1.1.1.44). Catalysed by 6-phosphogluconate dehydrogenase: MMIN_35820, gnd2 (MMIN_36160). Alternatively: 6-Phospho-D-gluconate + NAD+ <=> D-Ribulose 5-phosphate + CO2 + NADH + H+ (R10221, EC 1.1.1.343). Catalysed by 6-phosphogluconate dehydrogenase: MMIN_35820, gnd2.
Step 4: D-Ribulose 5-phosphate <=> D-Xylulose 5-phosphate (R01529, EC 5.1.3.1). Catalysed by ribulose-phosphate 3-epimerase: rpe (MMIN_38910).
Step 5: From the product of step 3: D-Ribulose 5-phosphate <=> D-Ribose 5-phosphate. D-Ribose 5-phosphate <=> D-Ribulose 5-phosphate (R01056, EC 5.3.1.6). Catalysed by ribose 5-phosphate isomerase B: rpiB (MMIN_30450).
Step 6: D-Ribose 5-phosphate + D-Xylulose 5-phosphate <=> Sedoheptulose 7-phosphate + D-Glyceraldehyde 3-phosphate. Sedoheptulose 7-phosphate + D-Glyceraldehyde 3-phosphate <=> D-Ribose 5-phosphate + D-Xylulose 5-phosphate (R01641, EC 2.2.1.1). Catalysed by transketolase: tkt (MMIN_38680).
Step 7: Sedoheptulose 7-phosphate + D-Glyceraldehyde 3-phosphate <=> D-Erythrose 4-phosphate + D-Fructose 6-phosphate (R08575, EC 2.2.1.2). Catalysed by transaldolase: tal (MMIN_38690).
Step 8: D-Erythrose 4-phosphate + D-Xylulose 5-phosphate <=> D-Fructose 6-phosphate + D-Glyceraldehyde 3-phosphate. D-Fructose 6-phosphate + D-Glyceraldehyde 3-phosphate <=> D-Erythrose 4-phosphate + D-Xylulose 5-phosphate (R01067, EC 2.2.1.1). Catalysed by transketolase: tkt.
Step 9: D-Fructose 6-phosphate <=> alpha-D-Glucose 6-phosphate. alpha-D-Glucose 6-phosphate <=> D-Fructose 6-phosphate (R13199, EC 5.3.1.9). Catalysed by glucose-6-phosphate isomerase: pgi (MMIN_25190).
Step 10: alpha-D-Glucose 6-phosphate <=> beta-D-Glucose 6-phosphate (R02739, EC 5.3.1.9). Catalysed by glucose-6-phosphate isomerase: pgi.

[Formaldehyde assimilation, ribulose monophosphate pathway (module M00345, partly present)]
Step 1: D-Ribulose 5-phosphate + Formaldehyde <=> D-arabino-Hex-3-ulose 6-phosphate. Reaction R05338. No gene is listed for this step.
Step 2: D-arabino-Hex-3-ulose 6-phosphate <=> D-Fructose 6-phosphate. Reaction R05339. No gene is listed for this step.
Step 3: D-Fructose 6-phosphate => D-Fructose 1,6-bisphosphate. ATP + D-Fructose 6-phosphate <=> ADP + D-Fructose 1,6-bisphosphate (R00756, EC 2.7.1.11). Catalysed by ATP-dependent phosphofructokinase / diphosphate-dependent phosphofructokinase: pfkA (MMIN_04320), MMIN_23170.
Step 4: D-Fructose 1,6-bisphosphate <=> D-Glyceraldehyde 3-phosphate. D-Fructose 1,6-bisphosphate <=> Glycerone phosphate + D-Glyceraldehyde 3-phosphate (R01068, EC 4.1.2.13). Catalysed by fructose-bisphosphate aldolase, class II: fba (MMIN_20730).

[Further reactions]
  D-Ribose 5-phosphate <=> 5-Phospho-alpha-D-ribose 1-diphosphate. ATP + D-Ribose 5-phosphate <=> AMP + 5-Phospho-alpha-D-ribose 1-diphosphate (R01049, EC 2.7.6.1). Catalysed by ribose-phosphate pyrophosphokinase: prs (MMIN_26180).
  D-Xylulose 5-phosphate => D-Glyceraldehyde 3-phosphate. D-Xylulose 5-phosphate + Orthophosphate <=> Acetyl phosphate + D-Glyceraldehyde 3-phosphate + H2O (R01621, EC 4.1.2.9). Catalysed by xylulose-5-phosphate/fructose-6-phosphate phosphoketolase: MMIN_09140, xfp (MMIN_35960).
  D-Fructose 6-phosphate <=> D-Fructose 1,6-bisphosphate. Diphosphate + D-Fructose 6-phosphate <=> Orthophosphate + D-Fructose 1,6-bisphosphate (R00764, EC 2.7.1.90). Catalysed by ATP-dependent phosphofructokinase / diphosphate-dependent phosphofructokinase: pfkA, MMIN_23170.
  D-Fructose 1,6-bisphosphate => D-Fructose 6-phosphate. D-Fructose 1,6-bisphosphate + H2O <=> D-Fructose 6-phosphate + Orthophosphate (R00762, EC 3.1.3.11). Catalysed by fructose-1,6-bisphosphatase II: glpX (MMIN_26940).
  alpha-D-Glucose 6-phosphate <=> beta-D-Fructose 6-phosphate (R02740, EC 5.3.1.9). Catalysed by glucose-6-phosphate isomerase: pgi.
  D-Ribose <=> D-Ribose 5-phosphate. ATP + D-Ribose <=> ADP + D-Ribose 5-phosphate (R01051, EC 2.7.1.15). Catalysed by ribokinase: rbsK (MMIN_30750).
  2-Deoxy-D-ribose 5-phosphate <=> D-Glyceraldehyde 3-phosphate. 2-Deoxy-D-ribose 5-phosphate <=> D-Glyceraldehyde 3-phosphate + Acetaldehyde (R01066, EC 4.1.2.4). Catalysed by deoxyribose-phosphate aldolase: deoC (MMIN_21790).
  Deoxyribose <=> 2-Deoxy-D-ribose 5-phosphate. 2-Deoxy-D-ribose 5-phosphate + ADP <=> Deoxyribose + ATP (R02750, EC 2.7.1.15). Catalysed by ribokinase: rbsK.

[Modules complete in this genome]
  Pentose phosphate pathway (Pentose phosphate cycle) (M00004)
  PRPP biosynthesis, ribose-5P => PRPP (M00005)
  Pentose phosphate pathway, oxidative phase, glucose-6P => ribulose-5P (M00006)
  Pentose phosphate pathway, non-oxidative phase, fructose-6P => ribose-5P (M00007)
